Aminoacyl-tRNA biosynthesis - Francisella adeliensis
KEGG pathway fad00970
Organism: Francisella adeliensis (Prokaryotes > Bacteria > other Gammaproteobacteria > Francisella)
The steps and any description are KEGG's general ones. This genome's genes are matched to them by orthology.
Class: Genetic Information Processing > Translation

Reactions:
- L-Asparaginyl-tRNA(Asn) => L-Aspartyl-tRNA(Asn). L-Asparaginyl-tRNA(Asn) + L-Glutamate + Orthophosphate + ADP <=> L-Aspartyl-tRNA(Asn) + L-Glutamine + ATP + H2O (R04212, EC 6.3.5.6). Catalysed by aspartyl-tRNA(Asn)/glutamyl-tRNA(Gln) amidotransferase subunit C: gatC (CDH04_00355).
- Glutaminyl-tRNA => L-Glutamyl-tRNA(Gln). Glutaminyl-tRNA + L-Glutamate + Orthophosphate + ADP <=> L-Glutamyl-tRNA(Gln) + L-Glutamine + ATP + H2O (R03905, EC 6.3.5.7). Catalysed by aspartyl-tRNA(Asn)/glutamyl-tRNA(Gln) amidotransferase subunit C: gatC.
- L-Glutamate => L-Glutamyl-tRNA(Glu). tRNA(Glu) + L-Glutamate + ATP <=> L-Glutamyl-tRNA(Glu) + Diphosphate + AMP (R05578, EC 6.1.1.17). Catalysed by glutamyl-tRNA synthetase: CDH04_00250.

Other genes on the map:
- CDH04_00215: tRNA-Ala [K14218]
- CDH04_06075: tRNA-Ala [K14218]
- CDH04_08055: tRNA-Ala [K14218]
- CDH04_03765: tRNA-Arg [K14219]
- CDH04_06890: tRNA-Arg [K14219]
- CDH04_07190: tRNA-Arg [K14219]
- CDH04_07880: tRNA-Asn [K14220]
- CDH04_09770: tRNA-Asp [K14221]
- CDH04_07830: tRNA-Cys [K14222]
- CDH04_00465: tRNA-Gln [K14223]
- CDH04_00270: tRNA-Glu [K14224]
- CDH04_01930: tRNA-Gly [K14225]
- CDH04_03760: tRNA-Gly [K14225]
- CDH04_07835: tRNA-Gly [K14225]
- CDH04_06895: tRNA-His [K14226]
- CDH04_00210: tRNA-Ile [K14227]
- CDH04_06080: tRNA-Ile [K14227]
- CDH04_08060: tRNA-Ile [K14227]
- CDH04_06900: tRNA-Leu [K14228]
- CDH04_07825: tRNA-Leu [K14228]
- CDH04_07935: tRNA-Leu [K14228]
- CDH04_08965: tRNA-Leu [K14228]
- CDH04_07240: tRNA-Lys [K14229]
- CDH04_02310: tRNA-Met [K14230]
- CDH04_08375: tRNA-Met [K14230]
- CDH04_09165: tRNA-Met [K14230]
- CDH04_06880: tRNA-Phe [K14231]
- CDH04_06885: tRNA-Pro [K14232]
- CDH04_01285: tRNA-Ser [K14233]
- CDH04_06515: tRNA-Ser [K14233]
- CDH04_08685: tRNA-Ser [K14233]
- CDH04_01935: tRNA-Thr [K14234]
- CDH04_09775: tRNA-Thr [K14234]
- CDH04_01945: tRNA-Trp [K14235]
- CDH04_01925: tRNA-Tyr [K14236]
- CDH04_06165: tRNA-Val [K14237]
- CDH04_07005: tRNA-Val [K14237]
- CDH04_08680: tRNA-Val [K14237]
- CDH04_00350: Asp-tRNA(Asn)/Glu-tRNA(Gln) amidotransferase GatCAB subunit
- CDH04_00345: Asp-tRNA(Asn)/Glu-tRNA(Gln) amidotransferase GatCAB subunit
